L-histidine degradation into L-glutamate in Streptomyces qinzhouensis

Class: Amino-acid degradation. Proteins placed by automatic annotation (unreviewed entries).

Sub-pathway: N-formimidoyl-L-glutamate from L-histidine
Step 1 of 3: histidine ammonia-lyase (EC 4.3.1.3). Genes: hutH (FQU76_21735, A0A5B8JH87)
  L-histidine = trans-urocanate + NH4(+) [RHEA:21232]
Step 3 of 3: imidazolonepropionase (EC 3.5.2.7). Genes: hutI (FQU76_11965, A0A5B8J9N8)
  4-imidazolone-5-propanoate + H2O = N-formimidoyl-L-glutamate [RHEA:23660]
